MapMan bin: Vesicle trafficking > endocytic trafficking > clathrin-independent machinery
Species: Glycine max
Database: MapMan bin assignment (PLAZA 5.0)
Identifier: 22.4.5
Parent bin: Vesicle trafficking > endocytic trafficking
Child terms with annotated genes: Vesicle trafficking > endocytic trafficking > clathrin-independent machinery > adapter protein (Flotillin) (1)

Vesicle trafficking > endocytic trafficking > clathrin-independent machinery > adapter protein (Flotillin) (1):
LOC547522
